Organism: Schrenkiella parvula
Source: MapMan bin assignment (PLAZA 5.0)

Genes assigned to this bin (1):
- Sp7g01200

MapMan bin: Cellular respiration > oxidative phosphorylation > ATP synthase complex > assembly > chaperone (ATP12)
Identifier: 2.4.6.3.3
Parent bin: Cellular respiration > oxidative phosphorylation > ATP synthase complex > assembly
